Peptidyl-diphthamide biosynthesis in Jaapia argillacea MUCL 33604

Class: Protein modification. Proteins placed by automatic annotation (unreviewed entries).

Member: 2-(3-amino-3-carboxypropyl)histidine synthase (EC 2.5.1.108). Genes: JAAARDRAFT_52608 (A0A067QEP9)
  L-histidyl-[translation elongation factor 2] + S-adenosyl-L-methionine = 2-[(3S)-amino-3-carboxypropyl]-L-histidyl-[translation elongation factor 2] + S-methyl-5'-thioadenosine + H(+) [RHEA:36783]
Member: diphthine methyl ester synthase (EC 2.1.1.314). Genes: JAAARDRAFT_158576 (A0A067PRN2), JAAARDRAFT_180027 (A0A067PZ21)
  2-[(3S)-amino-3-carboxypropyl]-L-histidyl-[translation elongation factor 2] + 4 S-adenosyl-L-methionine = diphthine methyl ester-[translation elongation factor 2] + 4 S-adenosyl-L-homocysteine + 3 H(+) [RHEA:42652]
Member. Genes: JAAARDRAFT_198150 (A0A067PC77)
  [3Fe-4S](1+)-[protein] + Fe(2+)-[Dph3] = [3Fe-4S](0)-[protein] + Fe(3+)-[Dph3] [RHEA:71235]
  2 [3Fe-4S](0)-[protein] + 2 Fe(2+)-[Dph3] + NADH = 2 [4Fe-4S](1+)-[protein] + 2 [Dph3] + NAD(+) + H(+) [RHEA:71239]
Other members. Genes: JAAARDRAFT_140717 (A0A067PBC4), JAAARDRAFT_418001 (A0A067PGP3)
